Target: A0A8I5ZYF0
Organism: Rattus norvegicus (translated from human by orthology)
Identifier: A0A8I5ZYF0

Regulation collected from pathway and interaction resources:
A0A0G2JSI8 regulates transcription of A0A8I5ZYF0 [HTRIdb; PMID 20610535]
E2f4 regulates transcription of A0A8I5ZYF0 [HTRIdb; PMID 17531812]